Organism: Halarcobacter anaerophilus DSM 24636, genome GCF_006459125.1 (Campylobacterota); 7 of 9 orthologous groups of one pathway present.

- SecA, Preprotein translocase subunit SecA (COG0653): AANAER_RS08620 (WP_129080891.1, 872 aa)
- SecE, Preprotein translocase subunit SecE (COG0690): AANAER_RS12425 (WP_129082189.1, 60 aa)
- SecG, Protein translocase subunit SecG (COG1314): AANAER_RS14495 (WP_044419333.1, 117 aa)
- SecY, Preprotein translocase subunit SecY (COG0201): AANAER_RS04695 (WP_129082773.1, 420 aa)
- Srp, Signal recognition particle GTPase Srp/Ffh (COG0541): AANAER_RS12040 (WP_129082107.1, 453 aa)
- FtsY, Signal recognition particle GTPase FtsY (COG0552): AANAER_RS09465 (WP_044418266.1, 325 aa)
- YidC, Membrane protein insertase Oxa1/YidC/SpoIIIJ (COG0706): AANAER_RS11285 (WP_129082256.1, 537 aa)
Not found in this genome: SecB (COG1952), Oxa1 (COG1422)

Pathway or system: Sec pathway.
